One subsystem of EMBL GEMs Bradyrhizobium lablabi GAS522, a genome-scale metabolic model of Bradyrhizobium lablabi GAS522: 3 reactions and 3 genes.
The model file names no subsystems; reactions are grouped by the subsystem or pathway that their identifiers have in BiGG, VMH, KEGG or MetaCyc, so a group may be only a fragment of its pathway.

1. ACP1 FMN, EC 3.1.3.2
   FMN + H2O -> Phosphate + Riboflavin  (cytosol)
   Genes: WP_074830192.1

2. GTP cyclohydrolase II
   GTP + 3 H2O -> Formate + 2 H+ + Diphosphate + 2 5 Diamino 6 hydroxy 4 5 phosphoribosylamino pyrimidine  (cytosol)
   Genes: WP_074825485.1 or WP_074825786.1

3. Diaminohydroxyphosphoribosylaminopyrimidine deaminase
   H+ + H2O + 2 5 Diamino 6 hydroxy 4 5 phosphoribosylamino pyrimidine -> 5-Amino-6-(5'-phosphoribosylamino)uracil + Ammonium  (cytosol)

Genes: WP_074830192.1, WP_074825485.1, WP_074825786.1

Subsystem: Riboflavin metabolism